Sulfur relay system - Bactrocera oleae (olive fruit fly)
KEGG pathway bod04122
Organism: Bactrocera oleae (olive fruit fly) (Eukaryotes > Animals > Insects > Diptera)
Derived from the reference map by orthology, which does not show that the pathway is active here.
Class: Genetic Information Processing > Folding, sorting and degradation

[Interactions and regulation (reference wiring, genes placed by orthology)]
  Nfs1 activates Uba4.
  Urm1 activates Uba4.

[Genes]
  Nfs1 (106627625): cysteine desulfurase, mitochondrial [K04487; EC 2.8.1.7]
  Urm1 (106620981): ubiquitin-related modifier 1 homolog [K12161]
  Uba4 (106618378): adenylyltransferase and sulfurtransferase MOCS3-2 [K11996; EC 2.7.7.80, 2.8.1.11]
  Ctu1 (106617544): cytoplasmic tRNA 2-thiolation protein 1 [K14168; EC 2.7.7.-]
